Reactions without an EC number in the metabolic network seed_Seed192222_1 of Campylobacter jejuni subsp. jejuni serotype O:2 (strain ATCC 700819 / NCTC 11168)

- H(+) (translocated) <=> H(+) [extracellular region]
- H(+) (translocated) <=> H(+) [cytoplasm]
- Glycolate oxidase (rxn08655): ubiquinol-8 + glyoxylate <=> ubiquinone-8 + glycolate [cytoplasm]. Genes: peg.1138
- Glycolate oxidase (rxn08657): 2-demethylmenaquinone-8 + glycolate => 2-demethylmenaquinol-8 + glyoxylate [cytoplasm]. Genes: peg.1138
- heptosyltransferase III (LPS core synthesis) (rxn08712): ADP-L-glycero-beta-D-manno-heptose + phospho-heptosyl-heptosyl-Kdo2-lipidA <=> ADP + H(+) + inner core oligosaccharide-lipid A [cytoplasm]
- thiazole phosphate synthesis (rxn09310): ATP + L-tyrosine + 1-deoxy-D-xylulose 5-phosphate + L-cysteine => 4-hydroxybenzyl alcohol + L-alanine + diphosphate + AMP + CO2 + H(+) + 4-methyl-5-(2-phosphooxyethyl)-thiazole + H2O [cytoplasm]. Genes: peg.213 and peg.972 and peg.973 and peg.974 and peg.975
- R06063 (rxn04132): (S)-5-hydroxyisourate + H2O => (R)-allantoin + CO2 [cytoplasm]
- R06605 (rxn04457): (S)-2-oxo-4-hydroxy-4-carboxy-5-ureidoimidazoline + H(+) => (R)-allantoin + CO2 [cytoplasm]
- R06064 (rxn04133): (S)-5-hydroxyisourate + H2O => CO2 + allantoin [cytoplasm]
- NCAIR synthetase and NCAIR mutase (rxn05229): hydrogencarbonate + 5-amino-1-(5-phospho-beta-D-ribosyl)imidazole + ATP => ADP + H(+) + 5-amino-1-(5-phospho-D-ribosyl)imidazole-4-carboxylate + phosphate [cytoplasm]. Genes: peg.652
- rhamnosyltransferase I (LPS core biosynthesis) (rxn09225): inner core oligosaccharide-lipid A with Kdo(III) (E. coli) + dTDP-beta-L-rhamnose <=> dTDP + inner core oligosaccharide lipid A [cytoplasm]
- 4-amino-5-hydroxymethyl-2-methylpyrimidine synthetase (rxn09997): 2 4-amino-5-hydroxymethyl-2-methylpyrimidine + 2 H(+) + 2 glycolaldehyde + O2 + 2 phosphate <=> 2 5-amino-1-(5-phospho-beta-D-ribosyl)imidazole + 2 H2O [cytoplasm]. Genes: peg.418
- 2-octaprenyl-6-methoxyphenol hydroxylase (rxn12224): 2-methoxy-6-(all-trans-octaprenyl)phenol + O2 => 6-methoxy-2-all-trans-octaprenyl-1,4-benzoquinone + H2O [cytoplasm]
- methionyl aminopeptidase (rxn12634): glycine + L-glutamate <=> Gly glu L + H2O [cytoplasm]. Genes: peg.908 or peg.859 or peg.1557
- methionyl aminopeptidase (rxn12636): L-alanine + L-methionine <=> Met L ala L + H2O [cytoplasm]. Genes: peg.908 or peg.859 or peg.1557
- methionyl aminopeptidase (rxn12638): Gly pro L + H2O => L-proline + glycine [cytoplasm]. Genes: peg.908 or peg.859 or peg.1557
- methionyl aminopeptidase (rxn12640): L-alanine + L-glutamate <=> Ala L glu L + H2O [cytoplasm]. Genes: peg.908 or peg.859 or peg.1557
- methionyl aminopeptidase (rxn12644): L-alanine + L-threonine <=> Ala L Thr L + H2O [cytoplasm]. Genes: peg.908 or peg.859 or peg.1557
- methionyl aminopeptidase (rxn12645): L-asparagine + glycine <=> Gly asn L + H2O [cytoplasm]. Genes: peg.908 or peg.859 or peg.1557
- LPS heptose kinase II (LPS core synthesis) (rxn08709): ADP + H(+) + phospho-heptosyl-phospho-heptosyl-heptosyl-Kdo2-lipidA <=> ATP + inner core oligosaccharide-lipid A [cytoplasm]
- glucosyltransferase I (LPS core synthesis) (rxn08618): UDP + galactosyl-inner core polysaccharide-lipid A <=> UDP-alpha-D-glucose + inner core oligosaccharide lipid A [cytoplasm]
- Peptidoglycan subunit synthesis (rxn10199): di-trans,octa-cis-undecaprenyl diphosphate + Peptidoglycan polymer (n subunits) <=> di-trans,octa-cis-undecaprenyl diphospho-[N-acetyl-alpha-D-glucosaminyl-(1->4)]-N-acetyl-alpha-D-muramoyl-L-alanyl-D-glutamyl-meso-2,6-diaminopimeloyl-D-alanyl-D-alanine + Peptidoglycan polymer (n-1 subunits) [cytoplasm]. Genes: peg.471
- heptosyltransferase IV (LPS core synthesis) (rxn08713): ADP-L-glycero-beta-D-manno-heptose + glucosyl-glucosyl-galactosyl-glucosyl-inner core oligosaccharide lipid A + 3 H(+) <=> ADP + Core oligosaccharide lipid A [cytoplasm]
- 3-deoxy-D-manno-octulosonic acid transferase III (LPS core biosynthesis) (rxn08954): CMP + inner core oligosaccharide-lipid A with Kdo(III) (E. coli) + H(+) <=> CMP-3-deoxy-beta-D-manno-octulosonate + phospho-heptosyl-phospho-heptosyl-heptosyl-Kdo2-lipidA [cytoplasm]
- succinate dehyrdogenase (rxn10126): FADH2 + ubiquinone-8 + 2 H(+) => FAD + ubiquinol-8 [cytoplasm]. Genes: (peg.377 and peg.378) or (peg.405 and peg.406)
- [Acyl-carrier-protein] acetyltransferase (rxn05458): hexadecanoyl-CoA + ACP <=> CoA + palmitoyl-[acyl-carrier protein] [cytoplasm]. Genes: peg.105
- [Acyl-carrier-protein] acetyltransferase (rxn05457): tetradecanoyl-CoA + ACP <=> CoA + myristoyl-[acyl-carrier protein] [cytoplasm]. Genes: peg.105
- galactosyltransferase I (LPS core synthesis) (rxn08583): UDP + galactosyl-glucosyl-inner core oligosaccharide lipid A + H(+) <=> UDP-alpha-D-glucose + galactosyl-inner core polysaccharide-lipid A [cytoplasm]
- glucosyltransferase II (LPS core synthesis) (rxn08619): UDP + glucosyl-galactosyl-glucosyl-inner core oligosaccharide lipid A + H(+) <=> UDP-alpha-D-glucose + galactosyl-glucosyl-inner core oligosaccharide lipid A [cytoplasm]
- glucosyltransferase III (LPS core synthesis) (rxn08620): UDP + glucosyl-glucosyl-galactosyl-glucosyl-inner core oligosaccharide lipid A + H(+) <=> UDP-alpha-D-glucose + glucosyl-galactosyl-glucosyl-inner core oligosaccharide lipid A [cytoplasm]
- O-acetyl-L-homoserine acetate-lyase (L-homocysteine forming) (rxn06078): thiosulfate + O-acetyl-L-homoserine + Thioredoxin <=> L-homocysteine + acetate + sulfite + trdox [cytoplasm]. Genes: peg.1631
- R03314 (rxn02374): L-glutamate 5-semialdehyde => (S)-1-pyrroline-5-carboxylate + H(+) + H2O [cytoplasm]
- LPS heptose kinase I (LPS core synthesis) (rxn08708): ADP + H(+) + phospho-heptosyl-heptosyl-Kdo2-lipidA <=> heptosyl-heptosyl-kdo2-lipidA + ATP [cytoplasm]
- Glycolate oxidase (rxn08656): menaquinone-8 + glycolate => menaquinol-8 + glyoxylate [cytoplasm]. Genes: peg.1138
- 2C-methyl-D-erythritol 2,4 cyclodiphosphate dehydratase (rxn05293): 2-C-methyl-D-erythritol 2,4-cyclic diphosphate + NADH => NAD(+) + (2E)-4-hydroxy-3-methylbut-2-enyl diphosphate + H2O [cytoplasm]. Genes: peg.636
- RXN0-5061.c (rxn08711): ADP-L-glycero-beta-D-manno-heptose + L-alpha-D-Hep-(1->5)-[alpha-Kdo-(2->4)]-alpha-Kdo-(2->6)-lipid A (E. coli) <=> ADP + heptosyl-heptosyl-kdo2-lipidA + H(+) [cytoplasm]. Genes: peg.1073
- S-adenosylmethione:2-demethylmenaquinone methyltransferase (rxn10094): S-adenosyl-L-methionine + 2-demethylmenaquinone-8 => S-adenosyl-L-homocysteine + menaquinone-8 + H(+) [cytoplasm]. Genes: peg.293
- R04175 (rxn02916): 6-amino-2-oxohexanoate => Delta(1)-piperideine-2-carboxylate + H2O [cytoplasm]
- Biotin sulfoxide reductase (rxn08178): NADH + H(+) + biotinate sulfoxide <=> NAD(+) + biotin + H2O [cytoplasm]. Genes: peg.236
- Biotin sulfoxide reductase (rxn08179): NADP(+) + biotin + H2O <=> NADPH + H(+) + biotinate sulfoxide [cytoplasm]. Genes: peg.236
- (bio00034): 0.140266679860475 UTP + 0.20910125423645 GTP + 0.129876555426366 CTP + 0.00466172603394693 (6S)-5,6,7,8-tetrahydrofolate + 0.500058227660912 L-alanine + 0.0926226477873489 L-histidine + 0.234678731191541 L-asparagine + 0.215425708898665 L-proline + 0.00466172603394693 putrescine + 0.00466172603394693 CoA + 0.00466172603394693 spermidine + 0.00466172603394693 Ca(2+) + 0.00466172603394693 S-adenosyl-L-methionine + 0.00466172603394693 (6R)-10-formyltetrahydrofolate + 0.00466172603394693 (6S)-5-methyl-5,6,7,8-tetrahydrofolate + 0.00466172603394693 FAD + 0.333545602425228 L-lysine + 0.438656697105253 L-leucine + 0.234678731191541 L-aspartate + 0.2825511109468 L-isoleucine + 0.0290879211175021 di-trans,octa-cis-undecaprenyl diphosphate + 0.0551573071093201 L-tryptophan + 0.00466172603394693 NAD(+) + 0.00466172603394693 NADP(+) + 0.411598395504455 L-valine + 0.00466172603394693 ubiquinone-8 + 0.00466172603394693 heme b + 40.1701382876085 ATP + 0.13425080409627 L-tyrosine + 0.00466172603394693 Fe(2+) + 0.00466172603394693 Fe(3+) + 0.00466172603394693 Zn(2+) + 0.246646826130356 L-threonine + 0.00466172603394693 pyridoxal 5'-phosphate + 0.00466172603394693 Mn(2+) + 0.00466172603394693 thiamine diphosphate + 0.00466172603394693 riboflavin + 0.0163191489843507 dATP + 0.59580298717143 glycine + 0.00717806249215257 dGTP + 0.00717806249215257 dCTP + 0.256013161299863 L-glutamine + 0.0163191489843507 dTTP + 0.0290879211175021 Core oligosaccharide lipid A + 0.0208520179372197 Dianteisoheptadecanoylphosphatidylglycerol + 0.0208520179372197 Diisoheptadecanoylphosphatidylglycerol + DNA replication + 0.00466172603394693 sulfate + 0.00466172603394693 Mg(2+) + 0.0208520179372197 Dianteisoheptadecanoylphosphatidylethanolamine + 0.0208520179372197 Diisoheptadecanoylphosphatidylethanolamine + 0.00466172603394693 Cu(2+) + 0.0208520179372197 phosphatidylethanolamine dioctadecanoyl + 0.00466172603394693 chloride + 0.0208520179372197 Phosphatidylglycerol dioctadecanoyl + 0.209701837406189 L-serine + 0.0889801841103183 L-cysteine + 0.149341010758254 L-methionine + 0.288274982439277 L-arginine + 0.00466172603394693 ACP + 0.256013161299863 L-glutamate + 0.180562127989944 L-phenylalanine + 0.0290879211175021 Peptidoglycan polymer (n subunits) + Protein biosynthesis + RNA transcription + 0.00466172603394693 Co(2+) + 0.00466172603394693 K(+) + 34.7964804613849 H2O => biomass + 40 ADP + 0.602388354178824 diphosphate + 0.00466172603394693 Apoprotein [acyl carrier protein] + 0.0290879211175021 Peptidoglycan polymer (n-1 subunits) + 39.9953382739661 phosphate [cytoplasm]
